EMBL GEMs Propionispira raffinosivorans DSM 20765: Vitamins and Cofactor Biosynthesis
Organism: Propionispira raffinosivorans DSM 20765
11 reactions and 8 genes.
The model file names no subsystems; reactions are grouped by the subsystem or pathway that their identifiers have in BiGG, VMH, KEGG or MetaCyc, so a group may be only a fragment of its pathway.

1. Acyl Carrier Protein Synthase (ACPS), EC 3.6.1.-
   CoA + H2O -> 2 H+ + Pantetheine 4'-phosphate + Adenosine 3',5'-bisphosphate  (cytosol)
   Genes: WP_019552225.1

2. Futalosine synthase (FUTS)
   Chorismate + H+ + IMP + Phosphoenolpyruvate -> CO2 + 2 Phosphate + Pyruvate + Futalosine  (cytosol)
   Genes: WP_019553436.1

3. Futalosine hydrolase (FUTH), EC 3.2.2.26
   H2O + Futalosine -> Hypoxanthine + De-hypoxanthine futalosine  (cytosol)

4. Dehypoxanthinylfutalosine cyclase (DHXFUTC)
   2 S-Adenosyl-L-methionine + 2 Flavodoxin reduced + De-hypoxanthine futalosine -> 2 5'-Deoxyadenosine + 2 Flavodoxin semi oxidized + 2 L-Methionine + Cyclic de-hypoxanthine futalosine  (cytosol)
   Genes: WP_019553435.1 or WP_051083332.1

5. 1,4-dihydroxy-6-naphthoate synthase (DHNAS)
   Cyclic de-hypoxanthine futalosine -> 1,4-Dihydroxy-2-naphthoate + D-Glyceraldehyde  (cytosol)

6. Hydroxymethylpyrimidine kinase (CTP) (HMPK2)
   4-Amino-5-hydroxymethyl-2-methylpyrimidine + CTP -> 4-Amino-2-methyl-5-phosphomethylpyrimidine + CDP + H+  (cytosol)
   Genes: WP_019554373.1

7. Hydroxymethylpyrimidine kinase (UTP) (HMPK3)
   4-Amino-5-hydroxymethyl-2-methylpyrimidine + UTP -> 4-Amino-2-methyl-5-phosphomethylpyrimidine + H+ + UDP  (cytosol)
   Genes: WP_019554373.1

8. Hydroxymethylpyrimidine kinase (GTP) (HMPK4)
   4-Amino-5-hydroxymethyl-2-methylpyrimidine + GTP -> 4-Amino-2-methyl-5-phosphomethylpyrimidine + GDP + H+  (cytosol)
   Genes: WP_019554373.1

9. Phosphopantothenate-cysteine ligase (PPNCL), EC 6.3.2.5
   D-4'-Phosphopantothenate + CTP + L-Cysteine -> N-((R)-4-Phosphopantothenoyl)-L-cysteine + CDP + H+ + Phosphate  (cytosol)
   Genes: WP_019554156.1

10. Oxygen Independent coproporphyrinogen-III oxidase (CPPPGOAN2)
   2 S-Adenosyl-L-methionine + Coproporphyrinogen III + 2 NADPH + 2 Ferredoxin (oxidized form 4:2) -> 2 CO2 + 2 5'-Deoxyadenosine + 2 H+ + 2 L-Methionine + 2 NADP+ + Protoporphyrinogen IX + 2 Ferredoxin (reduced form 4:2)  (cytosol)
   Genes: WP_019553275.1

11. 2C-methyl-D-erythritol 2,4 cyclodiphosphate dehydratase (MECDPDH4)
   2-C-methyl-D-erythritol 2,4-cyclodiphosphate + H+ + Ferredoxin (reduced form 4:2) -> 1-hydroxy-2-methyl-2-(E)-butenyl 4-diphosphate + H2O + Ferredoxin (oxidized form 4:2)  (cytosol)
   Genes: WP_019553155.1

Genes: WP_019552225.1, WP_019553275.1, WP_019553435.1, WP_051083332.1, WP_019553436.1, WP_019554373.1, WP_019553155.1, WP_019554156.1